Sec pathway in Woeseia oceani XK5

Genome GCF_001677435.1 (Gammaproteobacteria); 8 of 9 orthologous groups present.

- SecA, Preprotein translocase subunit SecA (COG0653): BA177_RS14110 (WP_197493071.1, 972 aa)
- SecB, Preprotein translocase subunit SecB (COG1952): BA177_RS18160 (WP_068618606.1, 160 aa)
- SecE, Preprotein translocase subunit SecE (COG0690): BA177_RS04830 (WP_068613580.1, 126 aa)
- SecG, Protein translocase subunit SecG (COG1314): BA177_RS10135 (WP_197492977.1, 134 aa)
- SecY, Preprotein translocase subunit SecY (COG0201): BA177_RS05000 (WP_068613672.1, 454 aa)
- Srp, Signal recognition particle GTPase Srp/Ffh (COG0541): BA177_RS10685 (WP_068616107.1, 456 aa)
- FtsY, Signal recognition particle GTPase FtsY (COG0552): BA177_RS00720 (WP_068611847.1, 326 aa)
- YidC, Membrane protein insertase Oxa1/YidC/SpoIIIJ (COG0706): BA177_RS00015 (WP_068611599.1, 571 aa)
Not found in this genome: Oxa1 (COG1422)
